MapMan bin: Cell cycle organisation > mitosis and meiosis > meiotic recombination > meiotic crossover > class II interference-insensitive crossover pathway > MUS81-dependent pathway > MUS81-EME1 Holliday junction cleavage heterodimer
Species: Davidia involucrata
Database: MapMan bin assignment (PLAZA 5.0)
Identifier: 13.3.5.5.2.1.1
Parent bin: Cell cycle organisation > mitosis and meiosis > meiotic recombination > meiotic crossover > class II interference-insensitive crossover pathway > MUS81-dependent pathway
Child terms with annotated genes: Cell cycle organisation > mitosis and meiosis > meiotic recombination > meiotic crossover > class II interference-insensitive crossover pathway > MUS81-dependent pathway > MUS81-EME1 Holliday junction cleavage heterodimer > component MUS81 (1); Cell cycle organisation > mitosis and meiosis > meiotic recombination > meiotic crossover > class II interference-insensitive crossover pathway > MUS81-dependent pathway > MUS81-EME1 Holliday junction cleavage heterodimer > component EME1 (1)

Cell cycle organisation > mitosis and meiosis > meiotic recombination > meiotic crossover > class II interference-insensitive crossover pathway > MUS81-dependent pathway > MUS81-EME1 Holliday junction cleavage heterodimer > component MUS81 (1):
Dinv32057

Cell cycle organisation > mitosis and meiosis > meiotic recombination > meiotic crossover > class II interference-insensitive crossover pathway > MUS81-dependent pathway > MUS81-EME1 Holliday junction cleavage heterodimer > component EME1 (1):
Dinv16426
